Biosynthesis of various antibiotics - Ralstonia solanacearum PSI07
KEGG pathway rsl00998
Organism: Ralstonia solanacearum PSI07 (Prokaryotes > Bacteria > Betaproteobacteria > Ralstonia)
Projected from a reference pathway through KEGG orthologs, so not all of it need apply to this organism.
Class: Metabolism > Biosynthesis of other secondary metabolites

Reactions:
  Anthraniloyl-CoA => 2-Methylquinolin-4-ol. Anthraniloyl-CoA + 2 Malonyl-CoA <=> 2-Methylquinolin-4-ol + 3 CO2 + 3 CoA (R12049, EC 2.3.1.-). Catalysed by acyl carrier protein: acpP (RPSI07_2340), RPSI07_2937, acpP (RPSI07_mp1773).
  O-Phospho-L-serine => N-[(2S)-2-Amino-2-carboxyethyl]-L-glutamate. O-Phospho-L-serine + L-Glutamate <=> N-[(2S)-2-Amino-2-carboxyethyl]-L-glutamate + Orthophosphate (R11705, EC 2.5.1.140). Catalysed by N-(2-amino-2-carboxyethyl)-L-glutamate synthase: cysM (RPSI07_mp0378).
  N-[(2S)-2-Amino-2-carboxyethyl]-L-glutamate => L-2,3-Diaminopropanoate. N-[(2S)-2-Amino-2-carboxyethyl]-L-glutamate + NAD+ + H2O <=> 2-Oxoglutarate + L-2,3-Diaminopropanoate + NADH + H+ (R11655, EC 1.5.1.51). Catalysed by N-[(2S)-2-amino-2-carboxyethyl]-L-glutamate dehydrogenase: RPSI07_mp0379.
